A KEGG organism pathway
Organism: Spiroplasma chinense (Prokaryotes > Bacteria > Mycoplasmatota > Spiroplasma)
Genes are placed on KEGG's reference pathway by orthology. The organism may not use every step.

Reactions
  1-Acyl-sn-glycerol 3-phosphate => Phosphatidate. Phosphatidate + CoA <=> 1-Acyl-sn-glycerol 3-phosphate + Acyl-CoA (R02241, EC 2.3.1.51). Catalysed by 1-acyl-sn-glycerol-3-phosphate acyltransferase: plsC (SCHIN_v1c08840).
  Acyl phosphate + sn-Glycerol 3-phosphate => 1-Acyl-sn-glycerol 3-phosphate. Acyl phosphate + sn-Glycerol 3-phosphate <=> 1-Acyl-sn-glycerol 3-phosphate + Orthophosphate (R12241, EC 2.3.1.275). Catalysed by acyl phosphate:glycerol-3-phosphate acyltransferase: plsY (SCHIN_v1c06680).
  Digalactosyl-diacylglycerol => 1,2-Diacyl-3-beta-D-galactosyl-sn-glycerol. Digalactosyl-diacylglycerol + H2O <=> 1,2-Diacyl-3-beta-D-galactosyl-sn-glycerol + D-Galactose (R04470, EC 3.2.1.22). Catalysed by alpha-galactosidase: galA (SCHIN_v1c09860).
  Acyl-[acyl-carrier protein] => Acyl phosphate. Acyl-[acyl-carrier protein] + Orthophosphate <=> Acyl phosphate + Acyl-carrier protein (R12240, EC 2.3.1.274). Catalysed by phosphate acyltransferase: plsX (SCHIN_v1c09780).

This pathway is Glycerolipid metabolism - Spiroplasma chinense.
KEGG pathway schi00561
Class: Metabolism > Lipid metabolism
